Cysteine and methionine metabolism - Paenacidovorax monticola
KEGG pathway amon00270
Organism: Paenacidovorax monticola (Prokaryotes > Bacteria > Betaproteobacteria > Paenacidovorax)
Projected from a reference pathway through KEGG orthologs, so not all of it need apply to this organism.
Class: Metabolism > Amino acid metabolism

Cysteine and methionine are sulfur-containing amino acids. Cysteine is synthesized from serine through different pathways in different organism groups. In bacteria and plants, cysteine is converted from serine (via acetylserine) by transfer of hydrogen sulfide. In animals, methionine-derived homocysteine is used as sulfur source and its condensation product with serine (cystathionine) is converted to cysteine. Cysteine is metabolized to pyruvate in multiple routes. Methionine is an essential amino acid, which animals cannot synthesize. In bacteria and plants, methionine is synthesized from aspartate. S-Adenosylmethionine (SAM), synthesized from methionine and ATP, is a methyl group donor in many important transfer reactions including DNA methylation for regulation of gene expression. SAM may also be used to regenerate methionine in the methionine salvage pathway.

Cysteine biosynthesis, serine => cysteine (module M00021, complete in this genome):
Step 1: L-Serine <=> O-Acetyl-L-serine. L-Serine + Acetyl-CoA <=> O-Acetyl-L-serine + CoA (R00586, EC 2.3.1.30). Catalysed by serine O-acetyltransferase: H9L24_06335.
Step 2: O-Acetyl-L-serine + Hydrogen sulfide => L-Cysteine. O-Acetyl-L-serine + Hydrogen sulfide <=> L-Cysteine + Acetate (R00897, EC 2.5.1.47). Catalysed by cysteine synthase: cysK (H9L24_12310).

Methionine biosynthesis, aspartate => homoserine => methionine (module M00017, partly present):
Step 1: L-Aspartate => 4-Phospho-L-aspartate. Reaction R00480. No gene is listed for this step.
Step 2: 4-Phospho-L-aspartate => L-Aspartate 4-semialdehyde. L-Aspartate 4-semialdehyde + Orthophosphate + NADP+ <=> 4-Phospho-L-aspartate + NADPH + H+ (R02291, EC 1.2.1.11). Catalysed by aspartate-semialdehyde dehydrogenase: asd (H9L24_09440).
Step 3: L-Aspartate 4-semialdehyde <=> L-Homoserine. L-Homoserine + NAD+ <=> L-Aspartate 4-semialdehyde + NADH + H+ (R01773, EC 1.1.1.3). Catalysed by homoserine dehydrogenase: H9L24_09325, H9L24_15785. Alternatively: L-Homoserine + NADP+ <=> L-Aspartate 4-semialdehyde + NADPH + H+ (R01775, EC 1.1.1.3). Catalysed by homoserine dehydrogenase: H9L24_09325, H9L24_15785.
Step 4: L-Homoserine <=> O-Succinyl-L-homoserine. Succinyl-CoA + L-Homoserine <=> CoA + O-Succinyl-L-homoserine (R01777, EC 2.3.1.46). Catalysed by homoserine O-acetyltransferase/O-succinyltransferase: H9L24_15920.
Step 5: O-Succinyl-L-homoserine => L-Cystathionine. Reaction R03260. No gene is listed for this step.
Step 6: From the product of step 3: L-Homoserine => O-Phospho-L-homoserine. Reaction R01771. No gene is listed for this step.
Step 7: O-Phospho-L-homoserine => L-Cystathionine. Reaction R13363. No gene is listed for this step.
Step 8: L-Cystathionine => L-Homocysteine. L-Cystathionine + H2O <=> L-Homocysteine + Ammonia + Pyruvate (R01286, EC 4.4.1.13). Catalysed by cysteine-S-conjugate beta-lyase: H9L24_05560.
Step 9: L-Homocysteine => L-Methionine. 5-Methyltetrahydrofolate + L-Homocysteine <=> Tetrahydrofolate + L-Methionine (R00946, EC 2.1.1.13). Catalysed by 5-methyltetrahydrofolate--homocysteine methyltransferase: metH (H9L24_14820), H9L24_14995. Alternatively: 5-Methyltetrahydropteroyltri-L-glutamate + L-Homocysteine <=> Tetrahydropteroyltri-L-glutamate + L-Methionine (R04405, EC 2.1.1.14). Catalysed by 5-methyltetrahydropteroyltriglutamate--homocysteine methyltransferase: metE (H9L24_04160).

Methionine degradation (module M00035, partly present):
Step 1: L-Methionine => S-Adenosyl-L-methionine. Orthophosphate + Diphosphate + S-Adenosyl-L-methionine <=> ATP + L-Methionine + H2O (R00177, EC 2.5.1.6). Catalysed by S-adenosylmethionine synthetase: H9L24_19410.
Step 2: S-Adenosyl-L-methionine => S-Adenosyl-L-homocysteine. S-Adenosyl-L-methionine + DNA cytosine <=> S-Adenosyl-L-homocysteine + 5-Methylcytosine in DNA (R04858, EC 2.1.1.37). Catalysed by DNA (cytosine-5)-methyltransferase 1: H9L24_00035.
Step 3: S-Adenosyl-L-homocysteine => L-Homocysteine. S-Adenosyl-L-homocysteine + H2O <=> Adenosine + L-Homocysteine (R00192, EC 3.13.2.1). Catalysed by adenosylhomocysteinase: H9L24_17600.
Step 4: L-Serine + L-Homocysteine => L-Cystathionine. Reaction R01290. No gene is listed for this step.

Further reactions:
  S-Adenosyl-L-methionine => S-Adenosylmethioninamine. S-Adenosyl-L-methionine + H+ <=> S-Adenosylmethioninamine + CO2 (R00178, EC 4.1.1.50). Catalysed by S-adenosylmethionine decarboxylase: speD (H9L24_16945).
  S-Adenosylmethioninamine => 5'-Methylthioadenosine. S-Adenosylmethioninamine + Putrescine <=> 5'-Methylthioadenosine + Spermidine (R01920, EC 2.5.1.16). Catalysed by spermidine synthase: H9L24_16225.
  5'-Methylthioadenosine => 5-Methylthio-D-ribose. 5'-Methylthioadenosine + H2O <=> Adenine + 5-Methylthio-D-ribose (R01401, EC 3.2.2.9). Catalysed by adenosylhomocysteine nucleosidase: H9L24_17040.
  1,2-Dihydroxy-5-(methylthio)pent-1-en-3-one => 4-Methylthio-2-oxobutanoic acid. 1,2-Dihydroxy-5-(methylthio)pent-1-en-3-one + Oxygen <=> 4-Methylthio-2-oxobutanoic acid + Formate (R07364, EC 1.13.11.54). Catalysed by 1,2-dihydroxy-3-keto-5-methylthiopentene dioxygenase: H9L24_06375.
  4-Methylthio-2-oxobutanoic acid => L-Methionine. 4-Methylthio-2-oxobutanoic acid + L-Glutamate <=> L-Methionine + 2-Oxoglutarate (R07396, EC 2.6.1.57). Catalysed by aromatic-amino-acid transaminase: H9L24_05270.
  S-Adenosyl-L-homocysteine => S-Ribosyl-L-homocysteine. S-Adenosyl-L-homocysteine + H2O <=> S-Ribosyl-L-homocysteine + Adenine (R00194, EC 3.2.2.9). Catalysed by adenosylhomocysteine nucleosidase: H9L24_17040.
  L-Methionine => Methanethiol. L-Methionine + H2O <=> Methanethiol + Ammonia + 2-Oxobutanoate (R00654, EC 4.4.1.11). Catalysed by methionine-gamma-lyase: H9L24_08165.
  Methanethiol => L-Methionine. O-Acetyl-L-homoserine + Methanethiol <=> L-Methionine + Acetate (R00651, EC 2.5.1.49). Catalysed by O-acetylhomoserine (thiol)-lyase: H9L24_02755, H9L24_07615, H9L24_18530.
  1,2-Dihydroxy-5-(methylthio)pent-1-en-3-one => 3-(Methylthio)propanoate. 1,2-Dihydroxy-5-(methylthio)pent-1-en-3-one + Oxygen <=> 3-(Methylthio)propanoate + Formate + CO (R07363, EC 1.13.11.53). Catalysed by 1,2-dihydroxy-3-keto-5-methylthiopentene dioxygenase: H9L24_06375.
  L-Homoserine => O-Acetyl-L-homoserine. Acetyl-CoA + L-Homoserine <=> CoA + O-Acetyl-L-homoserine (R01776, EC 2.3.1.31). Catalysed by homoserine O-acetyltransferase/O-succinyltransferase: H9L24_15920.
  O-Acetyl-L-homoserine => L-Homocysteine. O-Acetyl-L-homoserine + Hydrogen sulfide <=> L-Homocysteine + Acetate (R01287, EC 2.5.1.49). Catalysed by O-acetylhomoserine (thiol)-lyase: H9L24_02755, H9L24_07615, H9L24_18530.
  O-Acetyl-L-homoserine => L-Homocysteine. O-Acetyl-L-homoserine + Thiosulfate + Thioredoxin + H+ <=> L-Homocysteine + Sulfite + Thioredoxin disulfide + Acetate (R02026). Catalysed by O-acetylhomoserine (thiol)-lyase: H9L24_02755, H9L24_07615, H9L24_18530.
  2-Oxobutanoate <=> (S)-2-Aminobutanoate. (S)-2-Aminobutanoate + 2-Oxoglutarate <=> 2-Oxobutanoate + L-Glutamate (R10991, EC 2.6.1.42). Catalysed by branched-chain amino acid aminotransferase: H9L24_14355.
  (S)-2-Aminobutanoate => gamma-L-Glutamyl-L-2-aminobutyrate. ATP + L-Glutamate + (S)-2-Aminobutanoate <=> ADP + Orthophosphate + gamma-L-Glutamyl-L-2-aminobutyrate (R10993, EC 6.3.2.2). Catalysed by glutamate---cysteine ligase: gshA (H9L24_17225).
  O-Succinyl-L-homoserine => L-Homocysteine. O-Succinyl-L-homoserine + Hydrogen sulfide <=> L-Homocysteine + Succinate (R01288, EC 2.5.1.-). Catalysed by O-succinylhomoserine sulfhydrylase: H9L24_02580.
  L-Cysteine <=> Pyruvate. L-Cysteine + H2O <=> Hydrogen sulfide + Pyruvate + Ammonia (R00782, EC 4.4.1.13, 4.4.1.28). Catalysed by cysteine-S-conjugate beta-lyase: H9L24_05560; L-cysteine desulfidase: H9L24_09005.
  Mercaptopyruvate => Pyruvate. Mercaptopyruvate + Thioredoxin <=> Hydrogen sulfide + Pyruvate + Thioredoxin disulfide (R03105, EC 2.8.1.2). Catalysed by thiosulfate/3-mercaptopyruvate sulfurtransferase: H9L24_05705, H9L24_21460.
  L-Cystine => Thiocysteine. L-Cystine + H2O <=> Pyruvate + Ammonia + Thiocysteine (R02408, EC 4.4.1.13). Catalysed by cysteine-S-conjugate beta-lyase: H9L24_05560.
  L-Serine => Dehydroalanine. L-Serine <=> Dehydroalanine + H2O (R00590, EC 4.3.1.17). Catalysed by L-serine dehydratase: H9L24_00430.
  O-Phospho-L-serine <=> 3-Phosphonooxypyruvate. O-Phospho-L-serine + 2-Oxoglutarate <=> 3-Phosphonooxypyruvate + L-Glutamate (R04173, EC 2.6.1.52). Catalysed by phosphoserine aminotransferase: serC (H9L24_06865).
  3-Phosphonooxypyruvate <=> 3-Phospho-D-glycerate. 3-Phospho-D-glycerate + NAD+ <=> 3-Phosphonooxypyruvate + NADH + H+ (R01513, EC 1.1.1.95). Catalysed by D-3-phosphoglycerate dehydrogenase / 2-oxoglutarate reductase: H9L24_03955, H9L24_05835, H9L24_17080.
  O-Phospho-L-serine => L-Cysteine. O-Phospho-L-serine + Hydrogen sulfide <=> L-Cysteine + Orthophosphate (R07274, EC 2.5.1.47). Catalysed by cysteine synthase: cysK.
  1-Aminocyclopropane-1-carboxylate => 2-Oxobutanoate. 1-Aminocyclopropane-1-carboxylate + H2O <=> 2-Oxobutanoate + Ammonia (R00997, EC 3.5.99.7). Catalysed by 1-aminocyclopropane-1-carboxylate deaminase: H9L24_12580.
  (2R)-3-Sulfolactate <=> 3-Sulfopyruvate. (2R)-3-Sulfolactate + NAD+ <=> 3-Sulfopyruvate + NADH + H+ (R07136, EC 1.1.1.37). Catalysed by malate dehydrogenase: H9L24_08560.

Modules complete in this genome:
  Cysteine biosynthesis, serine => cysteine (M00021)
